# Scf00564.g19504 targets

Organism: Utricularia gibba
Source: PlantRegMap
Method: promoter scan with the factor's binding motif, no further support

Genes with the motif in their promoter (441):
Scf00041.g4776, Scf00479.g18322, Scf00025.g3310, Scf00362.g16294, Scf00030.g3817, Scf00194.g12118, Scf00147.g10515, Scf00191.g12033, Scf00196.g12174, Scf00072.g6867, Scf00045.g5062, Scf01233.g24253, Scf02746.g25995, Scf00139.g10220, Scf00925.g22761, Scf00661.g20577, Scf01279.g24392, Scf00770.g21598, Scf00536.g19160, Scf00021.g2914, Scf00001.g135, Scf01184.g24077, Scf01316.g24491, Scf00133.g10055, Scf02345.g25792,
Scf00543.g19258, Scf00029.g3646, Scf03041.g26104, Scf00039.g4619, Scf00005.g931, Scf00054.g5719, Scf00191.g12009, Scf00185.g11812, Scf00061.g6279, Scf00193.g12074, Scf00054.g5738, Scf00082.g7483, Scf00138.g10180, Scf00578.g19703, Scf00148.g10555, Scf00100.g8430, Scf00094.g8156, Scf00250.g13781, Scf00031.g3868, Scf00110.g8969, Scf00747.g21388, ctg18691.g27287, Scf00012.g1881, Scf00389.g16796, Scf00023.g3086,
Scf00087.g7744, Scf04192.g26392, Scf00048.g5282, ctg15478.g27077, ctg17104.g27169, Scf00090.g7947, Scf00297.g14935, ctg26616.g27650, Scf00897.g22581, ctg13357.g26919, Scf00438.g17673, Scf00345.g15925, Scf00170.g11427, Scf00039.g4611, ctg15478.g27076, Scf00018.g2518, Scf00034.g4150, Scf02294.g25769, Scf00043.g4912, Scf00079.g7305, Scf00012.g1842, Scf00210.g12672, Scf00001.g61, Scf00533.g19112, Scf00110.g8941,
Scf00459.g18053, Scf00536.g19159, Scf00131.g9953, Scf04696.g26537, Scf00052.g5575, Scf00054.g5720, Scf00024.g3184, Scf00047.g5239, Scf00064.g6477, Scf00506.g18765, Scf00467.g18158, Scf00015.g2262, Scf00101.g8541, Scf00011.g1805, Scf00081.g7400, Scf00001.g60, Scf00013.g1973, Scf00181.g11708, ctg11987.g26787, Scf00002.g424, Scf01921.g25485, Scf00325.g15509, Scf00630.g20256, Scf00021.g2976, Scf00666.g20634,
ctg14808.g27028, Scf00390.g16811, Scf01024.g23321, Scf00131.g9954, Scf00004.g794, Scf00196.g12195, Scf00781.g21699, Scf00129.g9868, Scf00566.g19537, Scf00017.g2451, ctg37632.g28019, Scf00190.g11985, Scf00719.g21109, Scf00073.g6936, Scf00452.g17907, ctg17559.g27198, Scf00723.g21158, Scf00006.g1068, Scf01330.g24536, Scf01593.g25100, Scf00080.g7373, Scf00005.g966, Scf00115.g9193, Scf00677.g20730, Scf00149.g10611,
Scf00834.g22112, Scf00306.g15141, Scf00382.g16683, Scf00209.g12621, Scf00541.g19236, Scf00164.g11192, Scf01070.g23574, Scf00088.g7793, Scf02154.g25690, Scf00015.g2226, Scf00466.g18135, Scf00468.g18171, Scf00004.g818, Scf00805.g21913, Scf00138.g10181, ctg22991.g27498, Scf00146.g10486, Scf00170.g11428, Scf00170.g11402, Scf00392.g16836, Scf00226.g13142, Scf00390.g16816, Scf00306.g15155, Scf00021.g2971, Scf00012.g1848,
Scf00115.g9183, ctg12732.g26863, Scf00350.g16042, Scf00035.g4253, Scf00112.g9046, Scf01169.g24025, Scf00276.g14434, Scf00761.g21514, Scf00009.g1556, Scf00025.g3292, Scf00028.g3599, Scf03206.g26160, Scf00314.g15278, Scf00091.g7982, Scf01596.g25103, Scf00229.g13242, Scf00286.g14681, Scf04344.g26433, Scf00202.g12388, Scf00163.g11166, Scf00249.g13761, Scf00060.g6144, Scf00211.g12677, ctg19600.g27341, Scf00467.g18159,
Scf00087.g7758, Scf01368.g24636, Scf00037.g4423, Scf00984.g23116, Scf00764.g21540, Scf01855.g25423, Scf00120.g9452, Scf00037.g4378, Scf00306.g15156, Scf00141.g10321, Scf00689.g20821, Scf00138.g10210, Scf00186.g11860, Scf00405.g17108, Scf00408.g17152, Scf00230.g13261, Scf00434.g17607, Scf03041.g26105, Scf00215.g12844, Scf00584.g19764, Scf00137.g10159, Scf00022.g3036, Scf00040.g4653, Scf00009.g1495, Scf00513.g18872,
Scf00513.g18871, Scf00236.g13459, Scf00505.g18739, Scf00001.g9, Scf00145.g10452, Scf00196.g12183, Scf00661.g20576, Scf01127.g23835, Scf00009.g1560, Scf00387.g16760, Scf00187.g11910, Scf00111.g8982, Scf00094.g8157, Scf00362.g16296, Scf00024.g3182, Scf00764.g21541, Scf00115.g9195, Scf00433.g17594, Scf04192.g26393, Scf00040.g4670, Scf00494.g18598, Scf00151.g10710, Scf00001.g336, Scf00082.g7497, Scf00197.g12226,
Scf00146.g10487, Scf00151.g10697, Scf00313.g15254, Scf00164.g11191, ctg13883.g26957, Scf00184.g11779, Scf00904.g22622, Scf00044.g4986, Scf00078.g7213, Scf00027.g3508, Scf00832.g22096, Scf01347.g24579, Scf01331.g24540, Scf00140.g10270, Scf00012.g1866, Scf00064.g6437, ctg13694.g26945, Scf03106.g26127, Scf00693.g20861, Scf01349.g24590, Scf00207.g12576, Scf00459.g18050, Scf00133.g10031, Scf00514.g18883, Scf00207.g12560,
Scf00199.g12309, Scf00092.g8038, Scf00252.g13841, Scf00107.g8794, Scf00948.g22893, Scf00051.g5525, Scf00341.g15856, Scf00115.g9186, Scf00001.g304, Scf00277.g14469, Scf00130.g9884, Scf00110.g8974, Scf00153.g10765, Scf01347.g24580, Scf00018.g2641, Scf00016.g2303, Scf00775.g21647, Scf00105.g8719, Scf00313.g15264, Scf00056.g5930, Scf01073.g23590, Scf00042.g4808, Scf00159.g10979, Scf00137.g10166, Scf00079.g7319,
Scf00016.g2382, Scf00406.g17118, Scf00028.g3567, Scf00016.g2379, Scf00448.g17854, Scf03658.g26267, Scf00060.g6162, Scf00115.g9211, Scf00073.g6937, Scf00702.g20962, ctg36412.g27990, Scf00089.g7844, Scf00093.g8093, Scf00557.g19426, Scf00323.g15477, Scf00105.g8723, Scf00412.g17227, Scf00241.g13557, Scf00164.g11200, Scf00099.g8416, Scf00218.g12955, Scf00609.g20055, Scf00881.g22458, Scf00010.g1622, Scf00197.g12231,
Scf00439.g17710, Scf00531.g19084, Scf00301.g15016, Scf00027.g3461, Scf00010.g1621, Scf00142.g10358, Scf00731.g21241, Scf00524.g19017, Scf00061.g6278, Scf00066.g6563, Scf00139.g10219, Scf00533.g19111, Scf00191.g12023, Scf00194.g12124, Scf00012.g1843, Scf00323.g15478, Scf00046.g5146, Scf00623.g20176, Scf00360.g16240, Scf00002.g487, Scf00367.g16376, Scf00405.g17109, Scf00390.g16812, Scf00078.g7214, Scf00001.g369,
Scf00071.g6860, Scf00139.g10246, Scf00124.g9649, Scf00467.g18150, Scf00003.g645, Scf01036.g23393, Scf00355.g16140, Scf00244.g13640, Scf00408.g17160, Scf00060.g6205, Scf00007.g1306, Scf00100.g8466, Scf00532.g19099, Scf00077.g7177, Scf00781.g21698, Scf02454.g25855, ctg11702.g26763, Scf00186.g11861, Scf00456.g18000, Scf00351.g16049, Scf00016.g2342, Scf00214.g12792, Scf00325.g15516, Scf00361.g16258, Scf00353.g16103,
Scf00115.g9182, Scf00101.g8545, Scf00090.g7912, Scf00572.g19618, Scf00003.g589, Scf00858.g22298, Scf00761.g21513, Scf00002.g509, ctg21407.g27434, Scf01392.g24688, Scf00118.g9362, Scf00030.g3757, Scf00293.g14817, Scf00693.g20862, Scf01624.g25147, Scf00544.g19273, Scf00738.g21303, Scf00452.g17908, Scf00124.g9662, Scf00017.g2489, Scf00380.g16618, Scf00387.g16766, Scf00848.g22233, Scf02208.g25714, Scf00432.g17580,
Scf00668.g20650, Scf00130.g9875, Scf00021.g2919, Scf01490.g24919, Scf00273.g14361, Scf00487.g18473, Scf00064.g6457, Scf00340.g15829, Scf01513.g24977, Scf00035.g4202, Scf00059.g6132, Scf00002.g488, Scf00106.g8766, Scf00381.g16662, Scf01820.g25391, Scf00106.g8785, Scf00260.g14018, Scf00177.g11568, Scf01596.g25104, Scf00009.g1530, Scf00009.g1494, Scf00085.g7664, Scf00230.g13272, Scf00483.g18395, Scf00013.g1974,
Scf00026.g3419, Scf00042.g4820, ctg41134.g28112, Scf00321.g15415, Scf01256.g24321, Scf00006.g1081, ctg23086.g27502, Scf00039.g4618, Scf00570.g19586, ctg25040.g27590, Scf00056.g5866, Scf00873.g22405, Scf00103.g8625, ctg15447.g27074, Scf00001.g198, Scf00394.g16890, Scf00433.g17593, Scf00283.g14604, Scf00397.g16959, Scf00020.g2789, Scf00362.g16291, Scf00523.g18996, Scf00498.g18645, Scf00523.g18999, Scf01064.g23551,
Scf00912.g22671, Scf00079.g7304, Scf01316.g24490, Scf00750.g21407, Scf00029.g3645, Scf00004.g899, Scf00030.g3818, ctg17559.g27197, Scf00229.g13248, ctg47545.g28233, Scf00048.g5283, Scf00865.g22342, Scf00155.g10836, Scf00834.g22113, Scf00010.g1703, Scf00264.g14108
